Organism: Pontixanthobacter gangjinensis. Proteins placed by automatic annotation (unreviewed entries).

Sub-pathway: thiamine phosphate from 4-amino-2-methyl-5-diphosphomethylpyrimidine and 4-methyl-5-(2-phosphoethyl)-thiazole
Step 1 of 1: thiamine phosphate synthase (EC 2.5.1.3). Genes: thiE (GRI36_09640, A0A6I4SMY3)
  4-methyl-5-(2-phosphooxyethyl)-thiazole + 4-amino-2-methyl-5-(diphosphooxymethyl)pyrimidine + H(+) = thiamine phosphate + diphosphate [RHEA:22328]
  2-[(2R,5Z)-2-carboxy-4-methylthiazol-5(2H)-ylidene]ethyl phosphate + 4-amino-2-methyl-5-(diphosphooxymethyl)pyrimidine + 2 H(+) = thiamine phosphate + CO2 + diphosphate [RHEA:47844]
  2-(2-carboxy-4-methylthiazol-5-yl)ethyl phosphate + 4-amino-2-methyl-5-(diphosphooxymethyl)pyrimidine + 2 H(+) = thiamine phosphate + CO2 + diphosphate [RHEA:47848]

Sub-pathway: thiamine diphosphate from thiamine phosphate
Step 1 of 1: thiamine-phosphate kinase (EC 2.7.4.16). Genes: thiL (GRI36_11330, A0A6I4SPA2)
  thiamine phosphate + ATP = thiamine diphosphate + ADP [RHEA:15913]

Not placed at a step:
Member: phosphomethylpyrimidine synthase (EC 4.1.99.17). Genes: thiC (GRI36_04955, A0A6I4SKI7)
  5-amino-1-(5-phospho-beta-D-ribosyl)imidazole + S-adenosyl-L-methionine = 4-amino-2-methyl-5-(phosphooxymethyl)pyrimidine + CO + 5'-deoxyadenosine + formate + L-methionine + 3 H(+) [RHEA:24840]
Member: thiazole synthase (EC 2.8.1.10). Genes: thiS (GRI36_02480, A0A6I4SIS7)
  [ThiS sulfur-carrier protein]-C-terminal-Gly-aminoethanethioate + 2-iminoacetate + 1-deoxy-D-xylulose 5-phosphate = [ThiS sulfur-carrier protein]-C-terminal Gly-Gly + 2-[(2R,5Z)-2-carboxy-4-methylthiazol-5(2H)-ylidene]ethyl phosphate + 2 H2O + H(+) [RHEA:26297]
Other members. Genes: thiD (GRI36_04400, A0A6I4SMS3)

Pathway: thiamine diphosphate biosynthesis (cofactor biosynthesis) in Pontixanthobacter gangjinensis.
